EMBL GEMs Actinomyces marimammalium DSM 15383: Citric Acid Cycle
Organism: Actinomyces marimammalium DSM 15383
4 reactions and 5 genes.
The model file names no subsystems; reactions are grouped by the subsystem or pathway that their identifiers have in BiGG, VMH, KEGG or MetaCyc, so a group may be only a fragment of its pathway.

- CoA + S Succinyldihydrolipoamide -> Succinyl-CoA + Dihydrolipoamide in the cytosol. Oxoglutarate dehydrogenase (dihydrolipoamide S-succinyltransferase) (EC 2.3.1.61), encoded by WP_075361383.1.
- Fumarate + H2O <-> L-Malate in the cytosol. Fumarase (EC 4.2.1.2), encoded by WP_075361882.1.
- L-Malate + NAD+ <-> H+ + NADH + Oxaloacetate in the cytosol. Malate dehydrogenase (EC 1.1.1.37), encoded by WP_075361175.1 or WP_075361497.1.
- 2-Oxoglutarate + H+ -> CO2 + Succinic semialdehyde in the cytosol. 2 oxoglutarate decarboxylase (EC 4.1.1.71), encoded by WP_084543673.1.